A KEGG organism pathway
Organism: Monodelphis domestica (gray short-tailed opossum) (Eukaryotes > Animals > Mammals > Didelphimorphia)
Projected from a reference pathway through KEGG orthologs, so not all of it need apply to this organism.

[Reaction sequence 1 (genes listed for only part of it)]
Step 1: L-Methionine => S-Adenosyl-L-methionine. Orthophosphate + Diphosphate + S-Adenosyl-L-methionine <=> ATP + L-Methionine + H2O (R00177, EC 2.5.1.6). Catalysed by S-adenosylmethionine synthetase: MAT1A (100012907), MAT2A (100018803), MAT2B (100026003).
Step 2: S-Adenosyl-L-methionine => S-Adenosylmethioninamine. S-Adenosyl-L-methionine + H+ <=> S-Adenosylmethioninamine + CO2 (R00178, EC 4.1.1.50). Catalysed by S-adenosylmethionine decarboxylase: AMD1 (100022284).
Step 3: S-Adenosylmethioninamine => 5'-Methylthioadenosine. S-Adenosylmethioninamine + Putrescine <=> 5'-Methylthioadenosine + Spermidine (R01920, EC 2.5.1.16). Catalysed by spermidine synthase: SRM (100018926).
Step 4: 5'-Methylthioadenosine => 5-Methylthio-D-ribose. Reaction R01401. No gene is listed for this step.
Step 5: 5-Methylthio-D-ribose => S-Methyl-5-thio-D-ribose 1-phosphate. Reaction R04143. No gene is listed for this step.
  Alternative to steps 4-5: 5'-Methylthioadenosine => S-Methyl-5-thio-D-ribose 1-phosphate. 5'-Methylthioadenosine + Orthophosphate <=> Adenine + S-Methyl-5-thio-D-ribose 1-phosphate (R01402, EC 2.4.2.28). Catalysed by 5'-methylthioadenosine phosphorylase: MTAP (100021660); purine-nucleoside/S-methyl-5'-thioadenosine phosphorylase / adenosine deaminase: LACC1 (100011850).
Step 6: S-Methyl-5-thio-D-ribose 1-phosphate <=> S-Methyl-5-thio-D-ribulose 1-phosphate (R04420, EC 5.3.1.23). Catalysed by methylthioribose-1-phosphate isomerase: MRI1 (100021037).
Step 7: S-Methyl-5-thio-D-ribulose 1-phosphate => 2,3-Diketo-5-methylthiopentyl-1-phosphate. S-Methyl-5-thio-D-ribulose 1-phosphate <=> 2,3-Diketo-5-methylthiopentyl-1-phosphate + H2O (R07392, EC 4.2.1.109). Catalysed by methylthioribulose-1-phosphate dehydratase: APIP (100031578).
Step 8: 2,3-Diketo-5-methylthiopentyl-1-phosphate => 2-Hydroxy-3-keto-5-methylthiopentenyl-1-phosphate. Reaction R07393. No gene is listed for this step.
Step 9: 2-Hydroxy-3-keto-5-methylthiopentenyl-1-phosphate => 1,2-Dihydroxy-5-(methylthio)pent-1-en-3-one. Reaction R07394. No gene is listed for this step.
  Alternative to steps 8-9: 2,3-Diketo-5-methylthiopentyl-1-phosphate => 1,2-Dihydroxy-5-(methylthio)pent-1-en-3-one. 2,3-Diketo-5-methylthiopentyl-1-phosphate + H2O <=> 1,2-Dihydroxy-5-(methylthio)pent-1-en-3-one + Orthophosphate (R07395, EC 3.1.3.77). Catalysed by enolase-phosphatase E1: ENOPH1 (100010409).
Step 10: 1,2-Dihydroxy-5-(methylthio)pent-1-en-3-one => 4-Methylthio-2-oxobutanoic acid. 1,2-Dihydroxy-5-(methylthio)pent-1-en-3-one + Oxygen <=> 4-Methylthio-2-oxobutanoic acid + Formate (R07364, EC 1.13.11.54). Catalysed by 1,2-dihydroxy-3-keto-5-methylthiopentene dioxygenase: 103096762, ADI1 (100032300).
Step 11: 4-Methylthio-2-oxobutanoic acid => L-Methionine. 4-Methylthio-2-oxobutanoic acid + L-Glutamate <=> L-Methionine + 2-Oxoglutarate (R07396, EC 2.6.1.5). Catalysed by tyrosine aminotransferase: TAT (100020832).

[Reaction sequence 2]
Step 1: L-Methionine => S-Adenosyl-L-methionine. Reaction R00177 (MAT1A, MAT2A, MAT2B), as in step 1 of reaction sequence 1.
Step 2: S-Adenosyl-L-methionine => S-Adenosyl-L-homocysteine. S-Adenosyl-L-methionine + DNA cytosine <=> S-Adenosyl-L-homocysteine + 5-Methylcytosine in DNA (R04858, EC 2.1.1.37). Catalysed by DNA (cytosine-5)-methyltransferase 1: DNMT1 (497245), 100619432, 100013445; DNA (cytosine-5)-methyltransferase 3: DNMT3A (100030681); DNA (cytosine-5)-methyltransferase 3B: DNMT3B (100009884).
Step 3: S-Adenosyl-L-homocysteine => L-Homocysteine. S-Adenosyl-L-homocysteine + H2O <=> Adenosine + L-Homocysteine (R00192, EC 3.13.2.1). Catalysed by adenosylhomocysteinase: AHCY (100028450), AHCYL1 (100033080), AHCYL2 (100019820), 100009805.
Step 4: L-Serine + L-Homocysteine => L-Cystathionine. L-Serine + L-Homocysteine <=> L-Cystathionine + H2O (R01290, EC 4.2.1.22). Catalysed by cystathionine beta-synthase: CBS (100024374).

[Further reactions]
  L-Cystathionine => L-Homocysteine. L-Cystathionine + H2O <=> L-Homocysteine + Ammonia + Pyruvate (R01286, EC 4.4.1.13). Catalysed by kynurenine---oxoglutarate transaminase / cysteine-S-conjugate beta-lyase / glutamine---phenylpyruvate transaminase: KYAT3 (100027687), KYAT1 (100013642).
  L-Homocysteine => L-Methionine. 5-Methyltetrahydrofolate + L-Homocysteine <=> Tetrahydrofolate + L-Methionine (R00946, EC 2.1.1.13). Catalysed by 5-methyltetrahydrofolate--homocysteine methyltransferase: MTR (100028236).
  L-Cystathionine <=> L-Cysteine. L-Cystathionine + H2O <=> L-Cysteine + Ammonia + 2-Oxobutanoate (R01001, EC 4.4.1.1). Catalysed by cystathionine gamma-lyase: CTH (100029728).
  4-Methylthio-2-oxobutanoic acid => L-Methionine. L-Methionine + H2O + Oxygen <=> 4-Methylthio-2-oxobutanoic acid + Ammonia + Hydrogen peroxide (R00648, EC 1.4.3.2). Catalysed by L-amino-acid oxidase: 100032718, 100010068, IL4I1 (103099142).
  S-Adenosyl-L-methionine => S-Adenosyl-L-homocysteine. S-Adenosyl-L-methionine + Glycine <=> S-Adenosyl-L-homocysteine + Sarcosine (R00367, EC 2.1.1.20). Catalysed by glycine N-methyltransferase: GNMT (100010632).
  S-Adenosylmethioninamine => 5'-Methylthioadenosine. S-Adenosylmethioninamine + Spermidine <=> 5'-Methylthioadenosine + Spermine (R02869, EC 2.5.1.22). Catalysed by spermine synthase: SMS (100012760).
  1,2-Dihydroxy-5-(methylthio)pent-1-en-3-one => 3-(Methylthio)propanoate. 1,2-Dihydroxy-5-(methylthio)pent-1-en-3-one + Oxygen <=> 3-(Methylthio)propanoate + Formate + CO (R07363, EC 1.13.11.53). Catalysed by 1,2-dihydroxy-3-keto-5-methylthiopentene dioxygenase: 103096762, ADI1.
  L-Homocysteine => L-Methionine. Betaine + L-Homocysteine <=> N,N-Dimethylglycine + L-Methionine (R02821, EC 2.1.1.5). Catalysed by betaine-homocysteine S-methyltransferase: BHMT (100032615).
  L-Homocysteine => L-Methionine. S-Methyl-L-methionine + L-Homocysteine <=> 2 L-Methionine (R11063, EC 2.1.1.10). Catalysed by homocysteine S-methyltransferase: BHMT2 (100019792).
  2-Oxobutanoate <=> (S)-2-Aminobutanoate. (S)-2-Aminobutanoate + 2-Oxoglutarate <=> 2-Oxobutanoate + L-Glutamate (R10991, EC 2.6.1.42). Catalysed by branched-chain amino acid aminotransferase: BCAT1 (100010344).
  (S)-2-Aminobutanoate => gamma-L-Glutamyl-L-2-aminobutyrate. ATP + L-Glutamate + (S)-2-Aminobutanoate <=> ADP + Orthophosphate + gamma-L-Glutamyl-L-2-aminobutyrate (R10993, EC 6.3.2.2). Catalysed by glutamate---cysteine ligase catalytic subunit: GCLC (100014379); glutamate---cysteine ligase regulatory subunit: GCLM (100619970).
  gamma-L-Glutamyl-L-2-aminobutyrate => Ophthalmate. ATP + gamma-L-Glutamyl-L-2-aminobutyrate + Glycine <=> ADP + Orthophosphate + Ophthalmate (R10994, EC 6.3.2.3). Catalysed by glutathione synthase: GSS (100032403).
  2-Oxobutanoate <=> (S)-2-Aminobutanoate. L-Alanine + 2-Oxobutanoate <=> Pyruvate + (S)-2-Aminobutanoate (R10992, EC 2.6.1.44). Catalysed by alanine-glyoxylate transaminase / (R)-3-amino-2-methylpropionate-pyruvate transaminase: AGXT2 (100020759).
  L-Cysteine <=> Pyruvate. L-Cysteine + H2O <=> Hydrogen sulfide + Pyruvate + Ammonia (R00782, EC 4.4.1.1, 4.4.1.13). Catalysed by kynurenine---oxoglutarate transaminase / cysteine-S-conjugate beta-lyase / glutamine---phenylpyruvate transaminase: KYAT3, KYAT1; cystathionine gamma-lyase: CTH.
  L-Cysteine => 3-Sulfino-L-alanine. L-Cysteine + Oxygen <=> 3-Sulfino-L-alanine (R00893, EC 1.13.11.20). Catalysed by cysteine dioxygenase: CDO1 (100015236).
  3-Sulfino-L-alanine => 3-Sulfinylpyruvate. 3-Sulfino-L-alanine + 2-Oxoglutarate <=> 3-Sulfinylpyruvate + L-Glutamate (R02619, EC 2.6.1.1). Catalysed by aspartate aminotransferase, cytoplasmic: GOT1 (100020894), GOT1L1 (100032942); aspartate aminotransferase, mitochondrial: GOT2 (100024896).
  Mercaptopyruvate => 3-Mercaptolactate. 3-Mercaptolactate + NAD+ <=> Mercaptopyruvate + NADH + H+ (R03104, EC 1.1.1.27). Catalysed by L-lactate dehydrogenase: 100028290, LDHB (554182), 100012604, LDHA (503513), 100028279, 100031420.
  Mercaptopyruvate => Pyruvate. Mercaptopyruvate + Thioredoxin <=> Hydrogen sulfide + Pyruvate + Thioredoxin disulfide (R03105, EC 2.8.1.2). Catalysed by thiosulfate/3-mercaptopyruvate sulfurtransferase: MPST (100025247), TST (100025213).
  L-Cysteine <=> Mercaptopyruvate. L-Cysteine + 2-Oxoglutarate <=> Mercaptopyruvate + Glutamate (R00896, EC 2.6.1.1). Catalysed by aspartate aminotransferase, cytoplasmic: GOT1, GOT1L1; aspartate aminotransferase, mitochondrial: GOT2.
  L-Cysteate <=> 3-Sulfopyruvate. L-Cysteate + 2-Oxoglutarate <=> 3-Sulfopyruvate + L-Glutamate (R02433, EC 2.6.1.1). Catalysed by aspartate aminotransferase, cytoplasmic: GOT1, GOT1L1; aspartate aminotransferase, mitochondrial: GOT2.
  L-Cystine => Thiocysteine. L-Cystine + H2O <=> Pyruvate + Ammonia + Thiocysteine (R02408, EC 4.4.1.1, 4.4.1.13). Catalysed by kynurenine---oxoglutarate transaminase / cysteine-S-conjugate beta-lyase / glutamine---phenylpyruvate transaminase: KYAT3, KYAT1; cystathionine gamma-lyase: CTH.
  L-Serine => Dehydroalanine. L-Serine <=> Dehydroalanine + H2O (R00590, EC 4.3.1.17). Catalysed by L-serine/L-threonine ammonia-lyase: SDS (100028456), SDSL (100028443).
  O-Phospho-L-serine <=> 3-Phosphonooxypyruvate. O-Phospho-L-serine + 2-Oxoglutarate <=> 3-Phosphonooxypyruvate + L-Glutamate (R04173, EC 2.6.1.52). Catalysed by phosphoserine aminotransferase: PSAT1 (100012719).
  3-Phosphonooxypyruvate <=> 3-Phospho-D-glycerate. 3-Phospho-D-glycerate + NAD+ <=> 3-Phosphonooxypyruvate + NADH + H+ (R01513, EC 1.1.1.95). Catalysed by D-3-phosphoglycerate dehydrogenase / 2-oxoglutarate reductase: PHGDH (100012806).
  (2R)-3-Sulfolactate <=> 3-Sulfopyruvate. (2R)-3-Sulfolactate + NAD+ <=> 3-Sulfopyruvate + NADH + H+ (R07136, EC 1.1.1.37). Catalysed by malate dehydrogenase: MDH1 (100031872); malate dehydrogenase: MDH2 (100018146).

This pathway is Cysteine and methionine metabolism - Monodelphis domestica (gray short-tailed opossum).
KEGG pathway mdo00270
Class: Metabolism > Amino acid metabolism

[Modules complete in this genome]
  Methionine degradation (M00035)
  Methionine salvage pathway (M00034)
  Cysteine biosynthesis, homocysteine + serine => cysteine (M00338)
